Organism: Nitrincola nitratireducens. Proteins placed by automatic annotation (unreviewed entries).

Sub-pathway: chorismate from D-erythrose 4-phosphate and phosphoenolpyruvate
Step 1 of 7: 3-deoxy-7-phosphoheptulonate synthase (EC 2.5.1.54). Genes: aroF (D791_02764, W9UZR1)
  D-erythrose 4-phosphate + phosphoenolpyruvate + H2O = 7-phospho-2-dehydro-3-deoxy-D-arabino-heptonate + phosphate [RHEA:14717]
Step 2 of 7: 3-dehydroquinate synthase (EC 4.2.3.4). Genes: aroB (D791_02663, W9VID2)
  7-phospho-2-dehydro-3-deoxy-D-arabino-heptonate = 3-dehydroquinate + phosphate [RHEA:21968]
Step 3 of 7: 3-dehydroquinate dehydratase (EC 4.2.1.10). Genes: aroQ (D791_02906, W9V1U3)
  3-dehydroquinate = 3-dehydroshikimate + H2O [RHEA:21096]
Step 4 of 7: shikimate dehydrogenase (NADP(+)) (EC 1.1.1.25). Genes: aroE_2 (D791_02983, W9VH88)
  shikimate + NADP(+) = 3-dehydroshikimate + NADPH + H(+) [RHEA:17737]
Step 5 of 7: shikimate kinase (EC 2.7.1.71). Genes: aroK (D791_02662, W9UTD8)
  shikimate + ATP = 3-phosphoshikimate + ADP + H(+) [RHEA:13121]
Step 6 of 7: 3-phosphoshikimate 1-carboxyvinyltransferase (EC 2.5.1.19). Genes: aroA_2 (D791_02373, W9V1C9)
  3-phosphoshikimate + phosphoenolpyruvate = 5-O-(1-carboxyvinyl)-3-phosphoshikimate + phosphate [RHEA:21256]
Step 7 of 7: chorismate synthase (EC 4.2.3.5). Genes: aroC (D791_03149, W9VH71)
  5-O-(1-carboxyvinyl)-3-phosphoshikimate = chorismate + phosphate [RHEA:21020]

Pathway: chorismate biosynthesis (metabolic intermediate biosynthesis) in Nitrincola nitratireducens.
